Glycolysis in Thermus thermophilus HB8

Class: Carbohydrate degradation. Proteins placed by automatic annotation (unreviewed entries).

Sub-pathway: pyruvate from D-glyceraldehyde 3-phosphate
Step 5 of 5: pyruvate kinase (EC 2.7.1.40). Genes: TTHA0003 (Q5SME0)
  pyruvate + ATP = phosphoenolpyruvate + ADP + H(+) [RHEA:18157]
